Organism: Photobacterium ganghwense. Proteins placed by automatic annotation (unreviewed entries).

Sub-pathway: FAD from FMN
Step 1 of 1: FAD synthase (EC 2.7.7.2); riboflavin kinase (EC 2.7.1.26). Genes: ABT57_17115 (A0A0J1JZF1)
  FMN + ATP + H(+) = FAD + diphosphate [RHEA:17237]
  riboflavin + ATP = FMN + ADP + H(+) [RHEA:14357]

Pathway: FAD biosynthesis (cofactor biosynthesis) in Photobacterium ganghwense.
